# Starch and sucrose metabolism - Photobacterium ganghwense
KEGG pathway pgh00500
Organism: Photobacterium ganghwense (Prokaryotes > Bacteria > other Gammaproteobacteria > Photobacterium)
Genes are placed on KEGG's reference pathway by orthology. The organism may not use every step.
Only part of this genome's gene assignments is listed here.
Class: Metabolism > Carbohydrate metabolism

[Glycogen biosynthesis, glucose-1P => glycogen/starch (module M00854, complete in this genome)]
1. D-Glucose 1-phosphate => UDP-glucose. UTP + D-Glucose 1-phosphate <=> Diphosphate + UDP-glucose (R00289, EC 2.7.7.9). Catalysed by UTP--glucose-1-phosphate uridylyltransferase: galU (FH974_11170), galU (FH974_11300); UTP---glucose-1-phosphate uridylyltransferase: FH974_06600.
2. UDP-glucose => Amylose. Reaction R00292.
3. From the substrate of step 1: D-Glucose 1-phosphate => ADP-glucose. ATP + D-Glucose 1-phosphate <=> Diphosphate + ADP-glucose (R00948, EC 2.7.7.27). Catalysed by glucose-1-phosphate adenylyltransferase: glgC (FH974_08380), glgC (FH974_22465).
4. ADP-glucose => Amylose. ADP-glucose + Amylose <=> ADP + Amylose (R02421, EC 2.4.1.21). Catalysed by starch synthase: glgA (FH974_22460).
5. Amylose <=> Starch (R02110, EC 2.4.1.18). Catalysed by 1,4-alpha-glucan branching enzyme: glgB (FH974_22195).

[Glycogen degradation, glycogen => glucose-6P (module M00855, complete in this genome)]
1. Starch => D-Glucose 1-phosphate. Starch + Orthophosphate <=> Amylose + D-Glucose 1-phosphate (R02111, EC 2.4.1.1). Catalysed by glycogen phosphorylase: FH974_22205; 4-alpha-glucanotransferase: malQ (FH974_22200); pullulanase: pulA (FH974_19320).
2. D-Glucose 1-phosphate <=> D-Glucose 6-phosphate (R08639, EC 5.4.2.2). Catalysed by phosphoglucomutase: pgm (FH974_04685).

[Further reactions]
  Starch => Maltodextrin. Starch + n H2O <=> (n+1) Maltodextrin (R11261, EC 3.2.1.68). Catalysed by isoamylase: glgX (FH974_12875), FH974_18320.
  D-Glucose 6-phosphate <=> D-Fructose 6-phosphate (R00771, EC 5.3.1.9). Catalysed by glucose-6-phosphate isomerase: pgi (FH974_14395).
  alpha,alpha'-Trehalose 6-phosphate => D-Glucose + D-Glucose 6-phosphate. H2O + alpha,alpha'-Trehalose 6-phosphate <=> D-Glucose + D-Glucose 6-phosphate (R00837, EC 3.2.1.93). Catalysed by trehalose-6-phosphate hydrolase: treC (FH974_05935).
  alpha,alpha-Trehalose => alpha,alpha'-Trehalose 6-phosphate. alpha,alpha-Trehalose + Protein N(pi)-phospho-L-histidine <=> alpha,alpha'-Trehalose 6-phosphate + Protein histidine (R02780, EC 2.7.1.201). Catalysed by sugar PTS system EIIA component: crr (FH974_11875); trehalose PTS system EIIBC or EIIBCA component: treB (FH974_05930).
  Cellobiose => 6-Phospho-beta-D-glucosyl-(1,4)-D-glucose. Protein N(pi)-phospho-L-histidine + Cellobiose <=> Protein histidine + 6-Phospho-beta-D-glucosyl-(1,4)-D-glucose (R11172, EC 2.7.1.205). Catalysed by cellobiose PTS system EIIA component: FH974_13510; cellobiose PTS system EIIB component: FH974_13520; cellobiose PTS system EIIC component: FH974_13515.
  6-Phospho-beta-D-glucosyl-(1,4)-D-glucose => D-Glucose 6-phosphate + D-Glucose. 6-Phospho-beta-D-glucosyl-(1,4)-D-glucose + H2O <=> D-Glucose + D-Glucose 6-phosphate (R00839, EC 3.2.1.86). Catalysed by 6-phospho-beta-glucosidase: FH974_13505; 6-phospho-beta-glucosidase: ascB (FH974_23865).
  Starch <=> Dextrin + Maltose (R02112, EC 3.2.1.1). Catalysed by alpha-amylase: FH974_22470.
  Maltose => D-Glucose. Maltose + H2O <=> 2 D-Glucose (R00028, EC 3.2.1.20). Catalysed by alpha-glucosidase: malZ (FH974_08925).
  Maltose => Maltose 6'-phosphate. Protein N(pi)-phospho-L-histidine + Maltose <=> Protein histidine + Maltose 6'-phosphate (R04111, EC 2.7.1.208). Catalysed by sugar PTS system EIIA component: crr.
  Maltose => D-Glucose + Amylose. Amylose + n D-Glucose <=> n Maltose (R05196, EC 2.4.1.25). Catalysed by 4-alpha-glucanotransferase: malQ.
  Maltodextrin => Maltose. Maltodextrin + H2O <=> Maltose (R11262, EC 3.2.1.1). Catalysed by alpha-amylase: FH974_22470.
  Sucrose => D-Glucose + D-Fructose. Sucrose + H2O <=> D-Fructose + D-Glucose (R00801, EC 3.2.1.20). Catalysed by alpha-glucosidase: malZ.
  D-Fructose => D-Fructose 6-phosphate. ATP + D-Fructose <=> ADP + D-Fructose 6-phosphate (R00760, EC 2.7.1.4). Catalysed by fructokinase: FH974_21325.
  UDP-glucose => Cellulose. UDP-glucose + Cellulose <=> UDP + Cellulose (R02889, EC 2.4.1.12). Catalysed by cellulose synthase (UDP-forming): bcsA (FH974_08505), bcsA (FH974_22550).

[Modules complete in this genome]
  Glycogen degradation, glycogen => glucose-6P (M00855)
  Glycogen biosynthesis, glucose-1P => glycogen/starch (M00854)
